Organism: Cucumis sativus
Source: MapMan bin assignment (MapMan store resource 536)

Genes assigned to this bin (2):
- csav3_3g034920
- csav3_3g006310

MapMan bin: External stimuli response > toxic compounds > heavy metal > metallothionein
Identifier: 26.7.1.1
Parent bin: External stimuli response > toxic compounds > heavy metal
